biotin biosynthesis from 8-amino-7-oxononanoate I

Organism: Oryza punctata
Source: OpunctataCyc enzyme list, placed on PMN pathways by enzyme name (computationally predicted pathway/genome database)

Reaction steps:
1. S-adenosyl-L-methionine + (8S)-8-amino-7-oxononanoate <=> S-adenosyl-4-methylsulfanyl-2-oxobutanoate + (7R,8S)-diaminononanoate (EC 2.6.1.62; DAPASYN-RXN)
   enzyme: 7,8-diaminopelargonic acid synthase, encoded by OPUNC08G07170
2. (7R,8S)-diaminononanoate + CO2 + ATP => dethiobiotin + phosphate + ADP + 3 H+ (EC 6.3.3.3; DETHIOBIOTIN-SYN-RXN)
   enzyme: dethiobiotin synthetase, encoded by OPUNC08G07170
3. 2 S-adenosyl-L-methionine + a sulfurated [sulfur carrier] + dethiobiotin + 2 reduced [2Fe-2S] ferredoxin => an unsulfurated [sulfur carrier] + biotin + 2 5'-deoxyadenosine + 2 L-methionine + 2 oxidized [2Fe-2S] ferredoxin (EC 2.8.1.6; 2.8.1.6-RXN)
   enzyme: biotin synthase, encoded by OPUNC08G20160, OPUNC09G05580, OPUNC09G10090, OPUNC09G14750, OPUNC02G10870, OPUNC06G05890

Genes (7): OPUNC08G07170, OPUNC08G20160, OPUNC09G05580, OPUNC09G10090, OPUNC09G14750, OPUNC02G10870, OPUNC06G05890

Identifier: PWY0-1507
Synonyms: biotin biosynthesis from 7-keto-8-aminopelargonate
Pathway class: Biotin Biosynthesis
Linked pathways: (8S)-8-amino-7-oxononanoate -> 8-amino-7-oxononanoate biosynthesis I; (8S)-8-amino-7-oxononanoate -> 8-amino-7-oxononanoate biosynthesis I
Evidence in the reference record: experimental

Summary (from the reference record of this pathway):
General information: biotin is a water soluble, heterocyclic cofactor for a small number of enzymes that facilitate the transfer of CO2 during carboxylation, decarboxylation and transcarboxylation reactions involved in fatty acid and carbohydrate metabolism [PMID 11706201, 15012185]. The biotin-requiring enzymes identified so far (including acetyl-CoA carboxylase, CPLX-6021, propionyl-CoA carboxylase, and pyruvate carboxylase) play essential roles in cell metabolism [PMID 8676868]. Biotin may also have functions in metabolism other than its mere catalytic role as an enzyme cofactor. It has been shown that biotin also carries out non-catalytic functions in the expression of methylcrotonyl-CoA carboxylase in Arabidopsis biotin-auxotroph mutants, by modulating and regulating gene expression [PMID 12644697]. Biotin biosynthesis is found in plants, bacteria (see BIOTIN-SYNTHESIS-PWY) and certain fungi. Although animals and most fungi cannot synthesize their own biotin, a daily intake is required for normal growth and development [PMID 11322938]. The biotin biosynthetic pathway has been explored in detail in bacteria (BIOTIN-SYNTHESIS-PWY). The ongoing success in sequencing whole genomes from other organisms has provided evidence that the general steps in bacterial biotin synthesis are conserved in plants [PMID 11322938]. About this pathway: The biotin pathway has been investigated using biotin-auxotroph mutants of bacteria and Arabidopsis thaliana. In Arabidopsis it could be shown that two enzymes correspond to certain mutations bio1 which has been shown to encode the biotin biosynthetic enzyme 7, 8-diaminopelargonic acid aminotransferase [PMID 8676868] and bio2 which encodes for the biotin synthase [PMID 8680961]. Biotin synthase is regarded as a key enzyme of the pathway. Despite of extensive studies the catalytic mechanism of this last step remains enigmatic and all the components involved in the reaction are not known yet. The reaction involves the insertion of a sulfur atom between the C 6 and C 9 of the imidazolidone ring of dethiobiotin and requires S-adenosyl-methionine (AdoMet) and a physiological reduction system to assemble the thiophene ring of biotin [PMID 0009501126]. During the reaction a radical species is generated by the reductive cleavage of AdoMet to introduce sulfur into dethiobiotin [PMID 11322938, 12714594]. The source of the sulfur in plants is not yet established but it has been proposed that biotin synthase itself may act as immediate sulfur donor hence proposing that biotin synthase is a reactant as well as a catalyst [PMID 9920791]. However, the biotin synthase activity could be clearly demonstrated in Arabidopsis utilizing the synthase and accessory proteins from E. coli [PMID 11706201]. It has been shown that mitochondrial components are necessary for the function of the enzyme, acting similar to the flavodoxin reduction system found in E. coli. The mitochondrial components identified were adrenodoxin, adrenodoxin reductase and cystein desulfurase (Nfs1) which proved to be essential for the plant biotin synthase reaction and accommodates the cellular location of the enzyme [PMID 12714594]. While the plant pathway is very similar to the bacterial one, a stable intermediate (9-mercaptodethiobiotin) was identified from cell cultures of lavender which differs from the pathway found in bacterial cells [PMID 8223585]. This compound is involved in the last step in biotin biosynthesis. The reaction, catalyzed by biotin synthase, is very complex and not yet fully understood. Furthermore, biotin synthase is the only enzyme of the pathway which has been investigated in plants on the molecular level [PMID 8680961, 9428635, 11706201, 12714594]. The enzyme catalyzing the first committed step of the biotin biosynthesis, i.e. 8-amino-7-oxononanoate synthase (AtbioF) is localised in the cytosol and not in the mitochondrium as is the last enzyme of the pathway biotin synthase. That strongly indicates that this pathway is compartimentalized which is also in contrast to the bacterial variant [PMID 16299174]. This complex spatial organization of biotin metabolism is comparable to the tetrahydrofolate biosynthesis (tetrahydrofolate biosynthesis II), another vitamin synthesized only by plants and microorganisms.
